Alanine, aspartate and glutamate metabolism - Desulfatibacillum aliphaticivorans
KEGG pathway dal00250
Organism: Desulfatibacillum aliphaticivorans (Prokaryotes > Bacteria > Thermodesulfobacteriota > Desulfatibacillum)
Projected from a reference pathway through KEGG orthologs, so not all of it need apply to this organism.
Class: Metabolism > Amino acid metabolism

## Reactions
L-Glutamate => 4-Aminobutanoate. L-Glutamate <=> 4-Aminobutanoate + CO2 (R00261, EC 4.1.1.15). Catalysed by glutamate decarboxylase: Dalk_2570.
L-Glutamate <=> Ammonia + 2-Oxoglutarate. L-Glutamate + NADP+ + H2O <=> 2-Oxoglutarate + Ammonia + NADPH + H+ (R00248, EC 1.4.1.13). Catalysed by glutamate synthase (NADPH) small chain: Dalk_4360.
L-Glutamine + 2-Oxoglutarate => L-Glutamate. 2 L-Glutamate + NADP+ <=> L-Glutamine + 2-Oxoglutarate + NADPH + H+ (R00114, EC 1.4.1.13). Catalysed by glutamate synthase (NADPH) small chain: Dalk_4360.
L-Glutamate => L-Glutamine. ATP + L-Glutamate + Ammonia <=> ADP + Orthophosphate + L-Glutamine (R00253, EC 6.3.1.2). Catalysed by glutamine synthetase: Dalk_5100.
L-Glutamine => Ammonia + L-Glutamate. L-Glutamine + H2O <=> L-Glutamate + Ammonia (R00256, EC 3.5.1.2, 6.3.5.5). Catalysed by carbamoyl-phosphate synthase large subunit: Dalk_0017, Dalk_3481; carbamoyl-phosphate synthase small subunit: Dalk_3480; phosphoribosylformylglycinamidine synthase subunit PurQ / glutaminase: Dalk_3289.
L-Glutamine => Carbamoyl phosphate. 2 ATP + L-Glutamine + HCO3- + H2O <=> 2 ADP + Orthophosphate + L-Glutamate + Carbamoyl phosphate (R00575, EC 6.3.5.5). Catalysed by carbamoyl-phosphate synthase large subunit: Dalk_0017, Dalk_3481; carbamoyl-phosphate synthase small subunit: Dalk_3480.
L-Glutamine => D-Glucosamine 6-phosphate. L-Glutamine + D-Fructose 6-phosphate <=> L-Glutamate + D-Glucosamine 6-phosphate (R00768, EC 2.6.1.16). Catalysed by glutamine---fructose-6-phosphate transaminase (isomerizing): Dalk_0881.
L-Glutamine => 5-Phosphoribosylamine. 5-Phosphoribosylamine + Diphosphate + L-Glutamate <=> L-Glutamine + 5-Phospho-alpha-D-ribose 1-diphosphate + H2O (R01072, EC 2.4.2.14). Catalysed by amidophosphoribosyltransferase: Dalk_0016, Dalk_3482.
(S)-1-Pyrroline-5-carboxylate <=> L-Glutamate. (S)-1-Pyrroline-5-carboxylate + NAD+ + 2 H2O <=> L-Glutamate + NADH + H+ (R00707, EC 1.2.1.88). Catalysed by RHH-type transcriptional regulator, proline utilization regulon repressor / proline dehydrogenase / delta 1-pyrroline-5-carboxylate dehydrogenase: Dalk_3943.
(S)-1-Pyrroline-5-carboxylate <=> L-Glutamate. (S)-1-Pyrroline-5-carboxylate + NADP+ + 2 H2O <=> L-Glutamate + NADPH + H+ (R00708, EC 1.2.1.88). Catalysed by RHH-type transcriptional regulator, proline utilization regulon repressor / proline dehydrogenase / delta 1-pyrroline-5-carboxylate dehydrogenase: Dalk_3943.
Pyruvate => L-Alanine. L-Alanine + NAD+ + H2O <=> Pyruvate + Ammonia + NADH + H+ (R00396, EC 1.4.1.1). Catalysed by alanine dehydrogenase: Dalk_1068.
L-Aspartate <=> Oxaloacetate. L-Aspartate + 2-Oxoglutarate <=> Oxaloacetate + L-Glutamate (R00355, EC 2.6.1.1). Catalysed by aspartate aminotransferase: Dalk_3370; aspartate aminotransferase: Dalk_0567.
L-Aspartate => Oxaloacetate. L-Aspartate + H2O + Oxygen <=> Oxaloacetate + Ammonia + Hydrogen peroxide (R00357, EC 1.4.3.16). Catalysed by L-aspartate oxidase: Dalk_4332.
L-Aspartate <=> D-Aspartate (R00491, EC 5.1.1.13). Catalysed by aspartate racemase: Dalk_4875.
L-Aspartate => N6-(1,2-Dicarboxyethyl)-AMP. GTP + IMP + L-Aspartate <=> GDP + Orthophosphate + N6-(1,2-Dicarboxyethyl)-AMP (R01135, EC 6.3.4.4). Catalysed by adenylosuccinate synthase: Dalk_2837.
N6-(1,2-Dicarboxyethyl)-AMP => Fumarate. N6-(1,2-Dicarboxyethyl)-AMP <=> Fumarate + AMP (R01083, EC 4.3.2.2). Catalysed by adenylosuccinate lyase: Dalk_1188.
L-Aspartate => N-Carbamoyl-L-aspartate. Carbamoyl phosphate + L-Aspartate <=> Orthophosphate + N-Carbamoyl-L-aspartate (R01397, EC 2.1.3.2). Catalysed by aspartate carbamoyltransferase catalytic subunit: Dalk_2414.
L-Aspartate => N-(L-Arginino)succinate. ATP + L-Citrulline + L-Aspartate <=> AMP + Diphosphate + N-(L-Arginino)succinate (R01954, EC 6.3.4.5). Catalysed by argininosuccinate synthase: Dalk_0409.
N-(L-Arginino)succinate => Fumarate. N-(L-Arginino)succinate <=> Fumarate + L-Arginine (R01086, EC 4.3.2.1). Catalysed by argininosuccinate lyase: Dalk_0410.
